One subsystem of 16bestgem Ascophyllum nodosum MALE, a genome-scale metabolic model of Ascophyllum nodosum: 4 reactions and 24 genes.

reaction | equation | compartment | EC | gene rule | PMID
Carbon-dioxide:L-glutamine amido-ligase (ADP-forming, | 2 ATP + L-glutamine + hydrogencarbonate + H2O -> L-glutamate + carbamoyl phosphate + 2 ADP + phosphate + 2 H+ | cytosol | - | (A_nodosum_M_contig642_42_10) or (A_nodosum_M_contig77_42_2) or (A_nodosum_M_contig46_36_1) or (A_nodosum_M_contig37_24_2) or (A_nodosum_M_contig369_13_1 and A_nodosum_M_contig4812_11_1 and A_nodosum_M_contig1346_35_1 and A_nodosum_M_contig662_25_2 and A_nodosum_M_contig3605_6_1 and A_nodosum_M_contig280_1_1 and A_nodosum_M_contig1346_32_1 and A_nodosum_M_contig1181_26_2 and A_nodosum_M_contig3605_3_1 and A_nodosum_M_contig1346_34_1) or (A_nodosum_M_contig7190_3_1) or (A_nodosum_M_contig7190_2_1) or (A_nodosum_M_contig7190_5_1) or (A_nodosum_M_contig7190_4_1) or (A_nodosum_M_contig7190_1_1) | -
Carbamoyl-phosphate:L-ornithine carbamoyltransferase | L-ornithine + carbamoyl phosphate <-> H+ + L-citrulline + phosphate | cytosol | - | (A_nodosum_M_contig5456_1_4 and A_nodosum_M_contig1424_1_4) or (A_nodosum_M_contig68_108_1) or (A_nodosum_M_contig5456_1_4) | -
L-Citrulline:L-aspartate ligase (AMP-forming) | L-aspartate + L-citrulline + ATP -> H+ + L-arginino-succinate + diphosphate + AMP | cytosol | - | A_nodosum_M_contig726_13_1 | -
N-(L-Argininosuccinate) arginie-lyase | L-arginino-succinate <-> L-arginine + fumarate | cytosol | - | A_nodosum_M_contig35_25_1 | -

Genes: A_nodosum_M_contig35_25_1, A_nodosum_M_contig726_13_1, A_nodosum_M_contig642_42_10, A_nodosum_M_contig77_42_2, A_nodosum_M_contig46_36_1, A_nodosum_M_contig37_24_2, A_nodosum_M_contig369_13_1, A_nodosum_M_contig4812_11_1, A_nodosum_M_contig1346_35_1, A_nodosum_M_contig662_25_2, A_nodosum_M_contig3605_6_1, A_nodosum_M_contig280_1_1, A_nodosum_M_contig1346_32_1, A_nodosum_M_contig1181_26_2, A_nodosum_M_contig3605_3_1, A_nodosum_M_contig1346_34_1, A_nodosum_M_contig7190_3_1, A_nodosum_M_contig7190_2_1, A_nodosum_M_contig7190_5_1, A_nodosum_M_contig7190_4_1, A_nodosum_M_contig7190_1_1, A_nodosum_M_contig5456_1_4, A_nodosum_M_contig1424_1_4, A_nodosum_M_contig68_108_1

Subsystem: L-arginine biosynthesis I (via L-ornithine)